Bacterial secretion system - Bartonella apihabitans
KEGG pathway bapa03070
Organism: Bartonella apihabitans (Prokaryotes > Bacteria > Alphaproteobacteria > Bartonella)
Projected from a reference pathway through KEGG orthologs, so not all of it need apply to this organism.
Class: Environmental Information Processing > Membrane transport

Genes
- BBC0178_006440: protein translocase subunit secA [K03070; EC 7.4.2.8]
- BBC0178_022260: signal recognition particle subunit FFH/SRP54 (srp54) [K03106; EC 3.6.5.4]
